Pathway: Non-small cell lung cancer - Mus musculus (house mouse)
KEGG pathway mmu05223
Organism: Mus musculus (house mouse) (Eukaryotes > Animals > Mammals > Rodents)
Class: Human Diseases > Cancer: specific types

Lung cancer is a leading cause of cancer death among men and women in industrialized countries. Non-small-cell lung cancer (NSCLC) accounts for approximately 85% of lung cancer and represents a heterogeneous group of cancers, consisting mainly of squamous cell (SCC), adeno (AC) and large-cell carcinoma. Molecular mechanisms altered in NSCLC include activation of oncogenes, such as K-RAS, EGFR and EML4-ALK, and inactivation of tumorsuppressor genes, such as p53, p16INK4a, RAR-beta, and RASSF1. Point mutations within the K-RAS gene inactivate GTPase activity and the p21-RAS protein continuously transmits growth signals to the nucleus. Mutations or overexpression of EGFR leads to a proliferative advantage. EML4-ALK fusion leads to constitutive ALK activation, which causes cell proliferation, invasion, and inhibition of apoptosis. Inactivating mutation of p53 can lead to more rapid proliferation and reduced apoptosis. The protein encoded by the p16INK4a inhibits formation of CDK-cyclin-D complexes by competitive binding of CDK4 and CDK6. Loss of p16INK4a expression is a common feature of NSCLC. RAR-beta is a nuclear receptor that bears vitamin-A-dependent transcriptional activity. RASSF1A is able to form heterodimers with Nore-1, an RAS effector.Therefore loss of RASSF1A might shift the balance of RAS activity towards a growth-promoting effect.

Interactions and regulation:
* Retinoate/9-cis-Retinoic acid has lost its interaction with the complex of Rarb + Rxra/Rxrb/Rxrg.
* The complex of Rassf1 + Rassf5 has lost its interaction with Stk4.
* Cdkn2a has lost its interaction with the complex of Cdk4/Cdk6 + Ccnd1.
* The complex of Cdk4/Cdk6 + Ccnd1 phosphorylates Rb1.
* Kras activates Rassf1, Pik3ca group (Pik3ca, Pik3cd, Pik3r1, Pik3r2, Pik3r3, Pik3cb) and Braf/Raf1/Araf.
* Rassf1 binds Rassf5.
* Rassf1 has lost its interaction with Ccnd1.
* Pik3ca group activates Phosphatidylinositol-3,4,5-trisphosphate.
* Phosphatidylinositol-3,4,5-trisphosphate activates Akt1/Akt2/Akt3 and Pdpk1.
* Pdpk1 activates Akt1/Akt2/Akt3 by phosphorylation.
* Akt1/Akt2/Akt3 inhibits Bad, Casp9 and Foxo3 by phosphorylation.
* Braf/Raf1/Araf activates Map2k1/Map2k2 by phosphorylation.
* Map2k1/Map2k2 activates Mapk1/Mapk3 by phosphorylation.
* Mapk1/Mapk3 induces expression of Ccnd1.
* E2f1/E2f3/E2f2 dissociates from Rb1.
* Egf activates Egfr and Erbb2.
* Erbb2 activates Grb2 and Pik3ca/Pik3cd/Pik3cb.
* Erbb2 activates Plcg1/Plcg2 by phosphorylation.
* Grb2 activates Sos1/Sos2.
* Sos1/Sos2 activates Hras/Kras/Nras.
* Hras/Kras/Nras activates Braf/Raf1/Araf.
* Plcg1/Plcg2 activates Calcium cation and Diacylglycerol.
* Diacylglycerol activates Prkca/Prkcb/Prkcg.
* Prkca/Prkcb/Prkcg activates Braf/Raf1/Araf.
* Calcium cation activates Prkca/Prkcb/Prkcg.
* Pik3ca/Pik3cd/Pik3cb activates Phosphatidylinositol-3,4,5-trisphosphate.
* Egfr activates Grb2 and Pik3ca/Pik3cd/Pik3cb.
* Egfr activates Plcg1/Plcg2 by phosphorylation.
* Tgfa activates Egfr and Erbb2.
* Hgf activates Met.
* Met activates Grb2 and Pik3ca/Pik3cd/Pik3cb.
* Trp53 has lost its interaction with Cdkn1a, Gadd45a/Gadd45b/Gadd45g, Bax, Bak1, Ddb2 and Polk.
* Alk/Eml4 activates Pik3ca/Pik3cd/Pik3cb and Jak3.
* Alk/Eml4 indirectly activates Hras/Kras/Nras.
* Jak3 activates Stat3/Stat5a/Stat5b by phosphorylation.
* Kif5a group (Kif5a, Kif5b, Kif5c, Ret) is linked to Hras/Kras/Nras (relation type not given).

Genes:
* Ddb2 (107986): DNA damage-binding protein 2 isoform 1 [K10140]
* Braf (109880): serine/threonine-protein kinase B-raf [K04365; EC 2.7.11.1]
* Raf1 (110157): RAF proto-oncogene serine/threonine-protein kinase isoform 1 [K04366; EC 2.7.11.1]
* Akt1 (11651): RAC-alpha serine/threonine-protein kinase isoform 1 [K04456; EC 2.7.11.1]
* Akt2 (11652): RAC-beta serine/threonine-protein kinase [K04456; EC 2.7.11.1]
* Alk (11682): ALK tyrosine kinase receptor precursor [K05119; EC 2.7.10.1]
* Araf (11836): serine/threonine-protein kinase A-Raf isoform 1 [K08845; EC 2.7.11.1]
* Bad (12015): bcl2-associated agonist of cell death isoform 1 [K02158]
* Bak1 (12018): bcl-2 homologous antagonist/killer [K14021]
* Bax (12028): apoptosis regulator BAX isoform 1 [K02159]
* Casp9 (12371): caspase-9 isoform 1 precursor [K04399; EC 3.4.22.62]
* Ccnd1 (12443): G1/S-specific cyclin-D1 isoform 2 [K04503]
* Cdk4 (12567): cyclin-dependent kinase 4 isoform 1 [K02089; EC 2.7.11.22]
* Cdk6 (12571): cyclin-dependent kinase 6 [K02091; EC 2.7.11.22]
* Cdkn1a (12575): cyclin-dependent kinase inhibitor 1 [K06625]
* Cdkn2a (12578): cyclin-dependent kinase inhibitor 2A isoform p19ARF [K06621]
* Gadd45a (13197): growth arrest and DNA damage-inducible protein GADD45 alpha [K04402]
* E2f1 (13555): transcription factor E2F1 isoform a [K17454]
* E2f3 (13557): transcription factor E2F3 isoform E2f3a [K06620]
* Egf (13645): pro-epidermal growth factor isoform 1 preproprotein [K04357]
* Egfr (13649): epidermal growth factor receptor isoform 1 precursor [K04361; EC 2.7.10.1]
* Erbb2 (13866): receptor tyrosine-protein kinase erbB-2 precursor [K05083; EC 2.7.10.1]
* Fhit (14198): bis(5'-adenosyl)-triphosphatase isoform 2 [K01522; EC 3.6.1.29]
* Grb2 (14784): growth factor receptor-bound protein 2 [K04364]
* Hgf (15234): hepatocyte growth factor isoform 1 preproprotein [K05460]
* Hras (15461): GTPase HRas isoform 1 [K02833]
* Jak3 (16453): tyrosine-protein kinase JAK3 [K11218; EC 2.7.10.2]
* Kif5a (16572): kinesin heavy chain isoform 5A [K10396; EC 5.6.1.3]
* Kif5b (16573): kinesin-1 heavy chain [K10396; EC 5.6.1.3]
* Kif5c (16574): kinesin heavy chain isoform 5C [K10396; EC 5.6.1.3]
* Kras (16653): GTPase KRas isoform 2 [K07827]
* Met (17295): hepatocyte growth factor receptor isoform a precursor [K05099; EC 2.7.10.1]
* Gadd45b (17873): growth arrest and DNA damage-inducible protein GADD45 beta [K04402]
* Nras (18176): GTPase NRas [K07828]
* Pdpk1 (18607): 3-phosphoinositide-dependent protein kinase 1 isoform A [K06276; EC 2.7.11.1]
* Pik3ca (18706): phosphatidylinositol 4,5-bisphosphate 3-kinase catalytic subunit alpha isoform [K00922; EC 2.7.1.153]
* Pik3cd (18707): phosphatidylinositol 4,5-bisphosphate 3-kinase catalytic subunit delta isoform isoform a [K00922; EC 2.7.1.153]
* Pik3r1 (18708): phosphatidylinositol 3-kinase regulatory subunit alpha isoform 2 [K02649]
* Pik3r2 (18709): phosphatidylinositol 3-kinase regulatory subunit beta isoform 1 [K02649]
* Pik3r3 (18710): phosphatidylinositol 3-kinase regulatory subunit gamma isoform 1 [K02649]
* Prkca (18750): protein kinase C alpha type [K02677; EC 2.7.11.13]
* Prkcb (18751): protein kinase C beta type isoform 2 [K02677, K19662; EC 2.7.11.13, 2.7.11.13]
* Prkcg (18752): protein kinase C gamma type isoform 1 [K19663; EC 2.7.11.13]
* Plcg1 (18803): 1-phosphatidylinositol 4,5-bisphosphate phosphodiesterase gamma-1 [K01116; EC 3.1.4.11]
* Rb1 (19645): retinoblastoma-associated protein [K06618]
* Ret (19713): proto-oncogene tyrosine-protein kinase receptor Ret isoform a precursor [K05126; EC 2.7.10.1]
* Rxra (20181): retinoic acid receptor RXR-alpha isoform 1 [K08524]
* Rxrb (20182): retinoic acid receptor RXR-beta isoform 2 [K08525]
* Rxrg (20183): retinoic acid receptor RXR-gamma isoform 1 [K08526]
* Sos1 (20662): son of sevenless homolog 1 [K03099]
* Sos2 (20663): son of sevenless homolog 2 [K03099]
* Stat3 (20848): signal transducer and activator of transcription 3 isoform 1 [K04692]
* Stat5a (20850): signal transducer and activator of transcription 5A isoform 1 [K11223]
* Stat5b (20851): signal transducer and activator of transcription 5B [K11224]
* Tgfa (21802): protransforming growth factor alpha isoform 1 preproprotein [K08774]
* Rarb (218772): retinoic acid receptor beta isoform beta3 [K08528]
* Trp53 (22059): cellular tumor antigen p53 isoform a [K04451]
* Plcg2 (234779): 1-phosphatidylinositol 4,5-bisphosphate phosphodiesterase gamma-2 [K05859; EC 3.1.4.11]
* Akt3 (23797): RAC-gamma serine/threonine-protein kinase [K04456; EC 2.7.11.1]
* Gadd45g (23882): growth arrest and DNA damage-inducible protein GADD45 gamma [K04402]
* E2f2 (242705): transcription factor E2F2 isoform 1 [K09389]
* Map2k1 (26395): dual specificity mitogen-activated protein kinase kinase 1 isoform 1 [K04368; EC 2.7.12.2]
* Map2k2 (26396): dual specificity mitogen-activated protein kinase kinase 2 isoform 1 [K04369; EC 2.7.12.2]
* Mapk1 (26413): mitogen-activated protein kinase 1 [K04371; EC 2.7.11.24]
* Mapk3 (26417): mitogen-activated protein kinase 3 [K04371; EC 2.7.11.24]
* Polk (27015): DNA polymerase kappa isoform a [K03511; EC 2.7.7.7]
* Rassf5 (54354): ras association domain-containing protein 5 isoform 1 [K08015]
* Rassf1 (56289): ras association domain-containing protein 1 isoform 1 [K09850]
* Foxo3 (56484): forkhead box protein O3 [K09408]
* Stk4 (58231): serine/threonine-protein kinase 4 precursor [K04411]
* Pik3cb (74769): phosphatidylinositol 4,5-bisphosphate 3-kinase catalytic subunit beta isoform [K00922; EC 2.7.1.153]
* Eml4 (78798): echinoderm microtubule-associated protein-like 4 isoform 1 [K15420]

Compounds on the reference map, across all species:
Calcium cation; Diacylglycerol; Retinoate; D-myo-Inositol 1,4,5-trisphosphate; Phosphatidylinositol-3,4,5-trisphosphate; 9-cis-Retinoic acid

Diseases:
* Non-small cell lung cancer (H00014)

Related pathways:
* MAPK signaling pathway; ErbB signaling pathway; Ras signaling pathway; Calcium signaling pathway; Cell cycle; p53 signaling pathway; PI3K-Akt signaling pathway

References:
* Osada H and Takahashi T. Genetic alterations of multiple tumor suppressors and oncogenes in the carcinogenesis and progression of lung cancer. Oncogene 21:7421-34 (2002) doi:10.1038/sj.onc.1205802
* Yokota J et al. Genetic alterations responsible for metastatic phenotypes of lung cancer cells. Clin Exp Metastasis 20:189-93 (2003) doi:10.1023/a:1022978932215
* Aviel-Ronen S et al. K-ras mutations in non-small-cell lung carcinoma: a review. Clin Lung Cancer 8:30-8 (2006) doi:10.3816/CLC.2006.n.030
* Pfeifer GP and Dammann R. Methylation of the tumor suppressor gene RASSF1A in human tumors. Biochemistry (Mosc) 70:576-83 (2005) doi:10.1007/s10541-005-0151-y
* Altucci L and Gronemeyer H. The promise of retinoids to fight against cancer. Nat Rev Cancer 1:181-93 (2001) doi:10.1038/35106036
* Virmani AK et al. Promoter methylation and silencing of the retinoic acid receptor-beta gene in lung carcinomas. J Natl Cancer Inst 92:1303-7 (2000) doi:10.1093/jnci/92.16.1303
* Hirsch FR et al. Epidermal growth factor family of receptors in preneoplasia and lung cancer: perspectives for targeted therapies. Lung Cancer 41 Suppl 1:S29-42 (2003) doi:10.1016/S0169-5002(03)00137-5
* Panani AD and Roussos C. Cytogenetic and molecular aspects of lung cancer. Cancer Lett 239:1-9 (2006) doi:10.1016/j.canlet.2005.06.030
* Mitsuuchi Y and Testa JR. Cytogenetics and molecular genetics of lung cancer. Am J Med Genet 115:183-8 (2002) doi:10.1002/ajmg.10692
* Breuer RH et al. Molecular pathology of non-small-cell lung cancer. Respiration 72:313-30 (2005) doi:10.1159/000085376
* Piyathilake CJ et al. Differential expression of growth factors in squamous cell carcinoma and precancerous lesions of the lung. Clin Cancer Res 8:734-44 (2002)
* Awaya H et al. Gene amplification and protein expression of EGFR and HER2 by chromogenic in situ hybridisation and immunohistochemistry in atypical adenomatous hyperplasia and adenocarcinoma of the lung. J Clin Pathol 58:1076-80 (2005) doi:10.1136/jcp.2004.025585
* Soda M et al. Identification of the transforming EML4-ALK fusion gene in non-small-cell lung cancer. Nature 448:561-6 (2007) doi:10.1038/nature05945
* Choi YL et al. Identification of novel isoforms of the EML4-ALK transforming gene in non-small cell lung cancer. Cancer Res 68:4971-6 (2008) doi:10.1158/0008-5472.CAN-07-6158
* Janne PA et al. Factors underlying sensitivity of cancers to small-molecule kinase inhibitors. Nat Rev Drug Discov 8:709-23 (2009) doi:10.1038/nrd2871
* Roskoski R Jr. Anaplastic lymphoma kinase (ALK): structure, oncogenic activation, and pharmacological inhibition. Pharmacol Res 68:68-94 (2013) doi:10.1016/j.phrs.2012.11.007
* Reungwetwattana T et al. Oncogenic pathways, molecularly targeted therapies, and highlighted clinical trials in non-small-cell lung cancer (NSCLC). Clin Lung Cancer 13:252-66 (2012) doi:10.1016/j.cllc.2011.09.004
* Popat S et al. ALK translocation is associated with ALK immunoreactivity and extensive signet-ring morphology in primary lung adenocarcinoma. Lung Cancer 75:300-5 (2012) doi:10.1016/j.lungcan.2011.07.017
* Yoshida A et al. Comprehensive histologic analysis of ALK-rearranged lung carcinomas. Am J Surg Pathol 35:1226-34 (2011) doi:10.1097/PAS.0b013e3182233e06
* Shaozhang Z et al. Detection of EML4-ALK fusion genes in non-small cell lung cancer patients with clinical features associated with EGFR mutations. Genes Chromosomes Cancer 51:925-32 (2012) doi:10.1002/gcc.21976
* Toyooka S et al. Molecular oncology of lung cancer. Gen Thorac Cardiovasc Surg 59:527-37 (2011) doi:10.1007/s11748-010-0743-3
* Koudelakova V et al. Non-small cell lung cancer--genetic predictors. Biomed Pap Med Fac Univ Palacky Olomouc Czech Repub 157:125-36 (2013) doi:10.5507/bp.2013.034
* Takeuchi K. Discovery Stories of RET Fusions in Lung Cancer: A Mini-Review. Front Physiol 10:216 (2019) doi:10.3389/fphys.2019.00216
* Ferrara R et al. Clinical and Translational Implications of RET Rearrangements in Non-Small Cell Lung Cancer. J Thorac Oncol 13:27-45 (2018) doi:10.1016/j.jtho.2017.10.021
* Santoro M et al. RET Gene Fusions in Malignancies of the Thyroid and Other Tissues. Genes (Basel) 11:424 (2020) doi:10.3390/genes11040424
